Organism: Trichophyton tonsurans CBS 112818. Proteins placed by automatic annotation (unreviewed entries).

Sub-pathway: 2-hydroxy-3-oxobutyl phosphate from D-ribulose 5-phosphate
Step 1 of 1: 3,4-dihydroxy-2-butanone-4-phosphate synthase (EC 4.1.99.12). Genes: TESG_01039 (F2RQB0)
  D-ribulose 5-phosphate = (2S)-2-hydroxy-3-oxobutyl phosphate + formate + H(+) [RHEA:18457]

Sub-pathway: riboflavin from 2-hydroxy-3-oxobutyl phosphate and 5-amino-6-(D-ribitylamino)uracil
Step 1 of 2: 6,7-dimethyl-8-ribityllumazine synthase (EC 2.5.1.78). Genes: TESG_04225 (F2RZP5)
  (2S)-2-hydroxy-3-oxobutyl phosphate + 5-amino-6-(D-ribitylamino)uracil = 6,7-dimethyl-8-(1-D-ribityl)lumazine + phosphate + 2 H2O + H(+) [RHEA:26152]

Pathway: riboflavin biosynthesis (cofactor biosynthesis) in Trichophyton tonsurans CBS 112818.
